Lysine biosynthesis in Candidatus Tremblaya princeps PCIT

Genome GCA_000219195.1 (Betaproteobacteria); 3 of 12 orthologous groups present.

- MetL1, Aspartate kinase (COG0527; EC 2.7.2.4): TPPCIT_079 (AEI75139.1, 411 aa)
  L-aspartate + ATP = 4-phospho-L-aspartate + ADP
- DapA, 4-hydroxy-tetrahydrodipicolinate synthase (COG0329; EC 4.3.3.7): TPPCIT_088 (AEI75145.1, 308 aa)
  L-aspartate 4-semialdehyde + pyruvate = (2S,4S)-4-hydroxy-2,3,4,5-tetrahydrodipicolinate + H2O + H(+)
- DapD, Tetrahydrodipicolinate N-succinyltransferase (COG2171; EC 2.3.1.117): TPPCIT_078 (AEI75138.1, 274 aa)
  (S)-2,3,4,5-tetrahydrodipicolinate + succinyl-CoA + H2O = (S)-2-succinylamino-6-oxoheptanedioate + CoA
Not found in this genome: Asd (COG0136), DapB (COG0289), AbgB (COG1473), DapF (COG0253), LysA (COG0019), ARO8 (COG1167), LysX (COG0189), Lys2b (COG3320), Saccharopine reductase (COG1748)
